# Lysine degradation - Actinobacillus arthritidis
KEGG pathway aart00310
Organism: Actinobacillus arthritidis (Prokaryotes > Bacteria > other Gammaproteobacteria > Actinobacillus)
Genes are placed on KEGG's reference pathway by orthology. The organism may not use every step.
Class: Metabolism > Amino acid metabolism

[Reactions]
  Crotonoyl-CoA => (S)-3-Hydroxybutanoyl-CoA. (S)-3-Hydroxybutanoyl-CoA <=> Crotonoyl-CoA + H2O (R03026, EC 4.2.1.17). Catalysed by 3-hydroxyacyl-CoA dehydrogenase / enoyl-CoA hydratase / 3-hydroxybutyryl-CoA epimerase: NYR89_02660.
  (S)-3-Hydroxybutanoyl-CoA <=> Acetoacetyl-CoA. (S)-3-Hydroxybutanoyl-CoA + NAD+ <=> Acetoacetyl-CoA + NADH + H+ (R01975, EC 1.1.1.35). Catalysed by 3-hydroxyacyl-CoA dehydrogenase / enoyl-CoA hydratase / 3-hydroxybutyryl-CoA epimerase: NYR89_02660.
  [Dihydrolipoyllysine-residue succinyltransferase] S-glutaryldihydrolipoyllysine => Glutaryl-CoA. Glutaryl-CoA + Enzyme N6-(dihydrolipoyl)lysine <=> CoA + [Dihydrolipoyllysine-residue succinyltransferase] S-glutaryldihydrolipoyllysine (R02571, EC 2.3.1.61). Catalysed by 2-oxoglutarate dehydrogenase E2 component (dihydrolipoamide succinyltransferase): odhB (NYR89_04485).
  4-Trimethylammoniobutanal => 4-Trimethylammoniobutanoate. 4-Trimethylammoniobutanal + NAD+ + H2O <=> 4-Trimethylammoniobutanoate + NADH + H+ (R03283, EC 1.2.1.3). Catalysed by aldehyde dehydrogenase (NAD+): NYR89_07065.
